Organism: Botryobasidium botryosum FD-172 SS1. Proteins placed by automatic annotation (unreviewed entries).

Other members. Genes: BOTBODRAFT_113061 (A0A067M931)

Pathway: cellulose degradation (glycan metabolism) in Botryobasidium botryosum FD-172 SS1.
